# NF-kappa B signaling pathway - Sciurus carolinensis (gray squirrel)
KEGG pathway ncar04064
Organism: Sciurus carolinensis (gray squirrel) (Eukaryotes > Animals > Mammals > Rodents)
The steps and any description are KEGG's general ones. This genome's genes are matched to them by orthology.
Class: Environmental Information Processing > Signal transduction

Nuclear factor-kappa B (NF-kappa B) is the generic name of a family of transcription factors that function as dimers and regulate genes involved in immunity, inflammation and cell survival. There are several pathways leading to NF-kappa B-activation. The canonical pathway is induced by tumour necrosis factor-alpha (TNF-alpha), interleukin-1 (IL-1) or byproducts of bacterial and viral infections. This pathway relies on IKK- mediated IkappaB-alpha phosphorylation on Ser32 and 36, leading to its degradation, which allows the p50/p65 NF-kappa B dimer to enter the nucleus and activate gene transcription. Atypical pathways are IKK-independent and rely on phosphorylation of IkappaB-alpha on Tyr42 or on Ser residues in IkappaB-alpha PEST domain. The non-canonical pathway is triggered by particular members of the TNFR superfamily, such as lymphotoxin-beta (LT-beta) or BAFF. It involves NIK and IKK-alpha-mediated p100 phosphorylation and processing to p52, resulting in nuclear translocation of p52/RelB heterodimers.

Interactions and regulation (reference wiring, genes placed by orthology):
- 124963657 [ZAP70] activates Lat by phosphorylation.
- Lat activates Plcg1.
- Prkcq activates Card10/Card11/Card14 by phosphorylation.
- Il1r1 activates the complex of Irak1/Irak4 + Myd88 + Traf6.
- The complex of Irak1/Irak4 + Myd88 + Traf6 activates the complex of Tab1/Tab2/Tab3 + Map3k7.
- 124974743 [IGH] binds Syk.
- Syk activates Btk by phosphorylation.
- The complex of Btk + Blnk activates Plcg2.
- Prkcb activates Card10/Card11/Card14 by phosphorylation.
- Tnf activates Tnfrsf1a.
- Tnfrsf1a activates the complex of Traf2/Traf5 + Ripk1 + Tradd.
- The complex of Traf2/Traf5 + Ripk1 + Tradd activates the complex of Tab1/Tab2/Tab3 + Map3k7.
- Edar binds Edaradd/124961403 [EDARADD].
- Edaradd/124961403 [EDARADD] binds Traf6.
- Traf6 activates the complex of Tab1/Tab2/Tab3 + Map3k7.
- Eda2r binds the complex of Traf3 + Traf6.
- The complex of Traf3 + Traf6 activates the complex of Tab1/Tab2/Tab3 + Map3k7.
- Birc3/Birc2/124958499 [BIRC2_3] ubiquitinates Ripk1.
- Cyld inhibits Traf6.
- Map3k7 activates Ikbkb by phosphorylation.
- Ikbkb phosphorylates Nfkbia.
- Nfkbia dissociates from the complex of Nfkb1 + Rela.
- The complex of Nfkb1 + Rela induces expression of Birc3/Birc2/124958499 [BIRC2_3], Xiap, Bcl2l1, Bcl2, Gadd45g/Gadd45b/Gadd45a, Traf1/Traf2, Bcl2a1, Nfkb2, Cxcl8/124994380 [IL8], Tnf, Tnfaip3, Nfkbia, Ptgs2, 124980411 [CCL4], 124994036 [CXCL1_2_3]/124994608 [CXCL1_2_3] and Vcam1.
- Nfkb1 induces expression of Cflar.
- Cd14 activates Tlr4.
- Tlr4 activates the complex of Tirap + Myd88 and the complex of Ticam2 + Ticam1.
- The complex of Ticam2 + Ticam1 activates the complex of Ripk1 + Traf6.
- The complex of Ripk1 + Traf6 activates the complex of Tab1/Tab2/Tab3 + Map3k7.
- The complex of Tirap + Myd88 activates the complex of Irak1/Irak4 + Traf6.
- The complex of Irak1/Irak4 + Traf6 activates the complex of Tab1/Tab2/Tab3 + Map3k7.
- Trim25/124978919 [TRIM25] ubiquitinates Rigi.
- Rigi activates Traf2/Traf6.
- Traf2/Traf6 activates the complex of Tab1/Tab2/Tab3 + Map3k7.
- Ppp1r13l inhibits Rela.
- Cd40lg activates Cd40.
- Cd40 binds Traf6 and the complex of Traf2 + Traf3.
- The complex of Traf2 + Traf3 activates Map3k14.
- Map3k14 activates Chuk by phosphorylation.
- Chuk activates Nfkb2 by phosphorylation.
- Birc3/Birc2/124958499 [BIRC2_3] ubiquitinates Traf3.
- Csnk2a2/Csnk2a1/Csnk2b phosphorylates Nfkbia.
- Nfkbia dissociates from the complex of Nfkb1 + Rela.
- The complex of Nfkb1 + Rela induces expression of Bcl2l1 and Bcl2a1.
- Nfkbia dissociates from the complex of Nfkb1 + Rela.
- The complex of Nfkb1 + Rela induces expression of Plau and Bcl2l1.
- Tnfsf11 activates Tnfrsf11a.
- Tnfrsf11a binds the complex of Traf6 + Traf2.
- The complex of Traf6 + Traf2 activates Map3k14 and the complex of Tab1/Tab2/Tab3 + Map3k7.
- The complex of Lta + Ltb activates Ltbr.
- Ltbr binds the complex of Traf2 + Traf5 and the complex of Traf2 + Traf3.
- The complex of Traf2 + Traf5 activates Map3k14.
- Map3k14 activates the complex of Tab1/Tab2/Tab3 + Map3k7.
- The complex of Traf2 + Traf3 activates Map3k14.
- Tnfsf14 activates Ltbr.
- Tnfsf13b activates Tnfrsf13c.
- Tnfrsf13c binds the complex of Traf2 + Traf3.
- The complex of Traf2 + Traf3 activates Map3k14 and Btk.
- Btk activates the complex of Ikbkg + Chuk + Ikbkb.
- Eda2r binds the complex of Traf3 + Traf6.
- The complex of Traf3 + Traf6 activates Map3k14.
- The complex of Relb + Nfkb2 induces expression of Ccl19, Ccl21, Tnfsf13b and Icam1.

Genes:
- Atm (124958109): LOW QUALITY PROTEIN: serine-protein kinase ATM-like [K04728; EC 2.7.11.1]
- 124958499: LOW QUALITY PROTEIN: baculoviral IAP repeat-containing protein 2-like [K16060]
- Pidd1 (124958754): leucine-rich repeats and death domain-containing protein [K10130]
- Traf6 (124959952): TNF receptor-associated factor 6 [K03175; EC 2.3.2.27]
- Tirap (124960254): toll-interleukin 1 receptor (TIR) domain-containing adaptor protein [K05403]
- Rela (124960546): transcription factor p65 [K04735]
- Vcam1 (124960568): vascular cell adhesion molecule 1 [K06527]
- Birc3 (124960758): baculoviral IAP repeat-containing protein 3 isoform X1 [K16060]
- Birc2 (124960759): baculoviral IAP repeat-containing protein 2 [K16060]
- Traf5 (124961041): TNF receptor-associated factor 5 isoform X1 [K09849]
- 124961403: ectodysplasin-A receptor-associated adapter protein [K23324]
- Parp1 (124962150): poly [ADP-ribose] polymerase 1 [K24070; EC 2.4.2.30]
- Edaradd (124962232): ectodysplasin-A receptor-associated adapter protein [K23324]
- Prkcq (124962303): protein kinase C theta type isoform X1 [K18052; EC 2.7.11.13]
- Ptgs2 (124962420): prostaglandin G/H synthase 2 [K11987; EC 1.14.99.1]
- Edar (124962740): tumor necrosis factor receptor superfamily member EDAR isoform X1 [K05162]
- Il1r1 (124962993): interleukin-1 receptor type 1-like isoform X1 [K04386]
- 124963657: tyrosine-protein kinase ZAP-70 isoform X1 [K07360; EC 2.7.10.2]
- Traf1 (124964504): TNF receptor-associated factor 1 [K03172]
- Ccl21 (124964623): C-C motif chemokine 21 [K16062]
- Traf2 (124964641): TNF receptor-associated factor 2 isoform X1 [K03173; EC 2.3.2.27]
- Ccl19 (124964734): C-C motif chemokine 19 [K05512]
- Rigi (124964894): antiviral innate immune response receptor RIG-I-like [K12646; EC 5.6.2.6]
- Tlr4 (124964909): toll-like receptor 4 [K10160]
- Gadd45g (124965544): growth arrest and DNA damage-inducible protein GADD45 gamma [K04402]
- Bcl2 (124965545): apoptosis regulator Bcl-2 [K02161]
- Malt1 (124965603): mucosa-associated lymphoid tissue lymphoma translocation protein 1 isoform X1 [K07369; EC 3.4.22.-]
- Tnfrsf11a (124965666): tumor necrosis factor receptor superfamily member 11A-like isoform X1 [K05147]
- Syk (124965691): tyrosine-protein kinase SYK isoform X1 [K05855; EC 2.7.10.2]
- Tradd (124966312): tumor necrosis factor receptor type 1-associated DEATH domain protein [K03171]
- Ppp1r13l (124966447): RelA-associated inhibitor [K27356]
- Csnk2a2 (124966476): LOW QUALITY PROTEIN: casein kinase II subunit alpha'-like [K03097; EC 2.7.11.1]
- Cyld (124966477): ubiquitin carboxyl-terminal hydrolase CYLD isoform X1 [K08601; EC 3.4.19.12]
- Plcg2 (124966613): 1-phosphatidylinositol 4,5-bisphosphate phosphodiesterase gamma-2 [K05859; EC 3.1.4.11]
- Relb (124966996): transcription factor RelB [K09253]
- Icam1 (124968554): intercellular adhesion molecule 1-like isoform X1 [K06490]
- Gadd45b (124968653): growth arrest and DNA damage-inducible protein GADD45 beta isoform X1 [K04402]
- Myd88 (124968831): myeloid differentiation primary response protein MyD88 [K04729]
- Tnfsf14 (124968929): tumor necrosis factor ligand superfamily member 14 [K05477]
- Ticam1 (124969552): toll-like receptor adapter molecule 1 [K05842]
- Pias4 (124969558): LOW QUALITY PROTEIN: E3 SUMO-protein ligase PIAS4-like [K16065; EC 2.3.2.27]
- Card11 (124969768): caspase recruitment domain-containing protein 11 [K07367]
- Prkcb (124970211): LOW QUALITY PROTEIN: protein kinase C beta type-like [K19662; EC 2.7.11.13]
- Lat (124970317): linker for activation of T cells family member 1 [K07362]
- Ube2i (124970398): SUMO-conjugating enzyme UBC9 isoform X1 [K10577]
- Ikbkg (124971778): inhibitor of nuclear factor kappa-B kinase subunit gamma [K07210]
- Btk (124971859): tyrosine-protein kinase BTK [K07370; EC 2.7.10.2]
- Bcl2a1 (124971870): hematopoietic Bcl-2-related protein A1 [K02162]
- Eda2r (124971991): tumor necrosis factor receptor superfamily member 27 isoform X1 [K05163]
- Cd40lg (124972262): tumor necrosis factor ligand superfamily member 5 [K03161]
- Xiap (124972304): E3 ubiquitin-protein ligase XIAP [K04725; EC 2.3.2.27]
- Tab3 (124972381): TAK1-binding protein 3 [K12793]
- Irak1 (124972468): interleukin-1 receptor-associated kinase 1-like isoform X1 [K04730; EC 2.7.11.1]
- 124974743: uncharacterized protein LOC124974743 [K06856]
- Csnk2a1 (124976114): LOW QUALITY PROTEIN: casein kinase II subunit alpha-like [K03097; EC 2.7.11.1]
- Bcl2l1 (124976128): bcl-2-like protein 1 isoform X1 [K04570]
- Traf3 (124976672): TNF receptor-associated factor 3 [K03174]
- Plcg1 (124977089): 1-phosphatidylinositol 4,5-bisphosphate phosphodiesterase gamma-1 [K01116; EC 3.1.4.11]
- Lbp (124977816): lipopolysaccharide-binding protein-like isoform X1 [K05399]
- Nfkbia (124978214): NF-kappa-B inhibitor alpha [K04734]
- Cd40 (124978300): tumor necrosis factor receptor superfamily member 5-like isoform X1 [K03160]
- Trim25 (124978851): E3 ubiquitin/ISG15 ligase TRIM25-like isoform X1 [K10652; EC 2.3.2.27]
- 124978919: tripartite motif-containing protein 16-like [K10652; EC 2.3.2.27]
- Cflar (124979040): CASP8 and FADD-like apoptosis regulator isoform X1 [K04724]
- Map3k14 (124980247): mitogen-activated protein kinase kinase kinase 14 [K04466; EC 2.7.11.25]
- 124980411: C-C motif chemokine 4 [K12964]
- Card14 (124980422): caspase recruitment domain-containing protein 14 [K20913]
- Erc1 (124982274): ELKS/Rab6-interacting/CAST family member 1 isoform X1 [K16072]
- Tnfrsf13c (124983044): tumor necrosis factor receptor superfamily member 13C-like [K05151]
- Ly96 (124983154): lymphocyte antigen 96 [K05400]
- Ikbkb (124983354): inhibitor of nuclear factor kappa-B kinase subunit beta isoform X1 [K07209; EC 2.7.11.10]
- Tab1 (124983359): TAK1-binding protein 1 [K04403]
- Card10 (124983521): caspase recruitment domain-containing protein 10 [K20912]
- Irak4 (124983710): interleukin-1 receptor-associated kinase 4 isoform X1 [K04733; EC 2.7.11.1]
- Tnfrsf1a (124984003): tumor necrosis factor receptor superfamily member 1A-like [K03158]
- Ltbr (124984004): tumor necrosis factor receptor superfamily member 3-like [K03159]
- Plau (124984940): urokinase-type plasminogen activator-like [K01348; EC 3.4.21.73]
- Tnfsf13b (124985027): tumor necrosis factor ligand superfamily member 13B [K05476]
- Chuk (124985256): inhibitor of nuclear factor kappa-B kinase subunit alpha isoform X1 [K04467; EC 2.7.11.10]
- Blnk (124985326): B-cell linker protein [K07371]
- Tnfsf11 (124985349): tumor necrosis factor ligand superfamily member 11 [K05473]
- Nfkb2 (124985379): nuclear factor of kappa light polypeptide gene enhancer in B-cells 2 [K04469]
- Lyn (124985502): tyrosine-protein kinase Lyn isoform X1 [K05854; EC 2.7.10.2]
- Ticam2 (124986599): TRIF-related adaptor molecule [K05409]
- Lck (124986736): tyrosine-protein kinase Lck [K05856; EC 2.7.10.2]
- Cd14 (124986944): monocyte differentiation antigen CD14-like [K04391]
- Gadd45a (124987492): growth arrest and DNA damage-inducible protein GADD45 alpha [K04402]
- Tab2 (124988761): TAK1-binding protein 2 [K04404]
- Map3k7 (124988810): mitogen-activated protein kinase kinase kinase 7 isoform X1 [K04427; EC 2.7.11.25]
- Tnf (124988890): tumor necrosis factor superfamily, member 2 [K03156]
- Csnk2b (124989016): casein kinase II subunit beta [K03115]
- Tnfaip3 (124989127): tumor necrosis factor alpha-induced protein 3 isoform X1 [K11859; EC 3.4.19.12]
- Ripk1 (124989445): receptor-interacting serine/threonine-protein kinase 1-like [K02861; EC 2.7.11.1]
- Lta (124989577): lymphotoxin alpha (TNF superfamily, member 1) [K05468]
- Ltb (124989772): lymphotoxin beta (TNF superfamily, member 3) [K03157]
- Bcl10 (124990123): B-cell CLL/lymphoma 10 [K07368]
- 124991189: LOW QUALITY PROTEIN: mucosa-associated lymphoid tissue lymphoma translocation protein 1-like [K07369; EC 3.4.22.-]
- 124994036: C-X-C motif chemokine 1/2/3 [K05505]
- 124994380: interleukin 8 [K10030]
- 124994608: C-X-C motif chemokine 1/2/3 [K05505]
- Nfkb1 (124994613): nuclear factor NF-kappa-B p105 subunit [K02580]
- Cxcl8 (124994632): interleukin 8 [K10030]

Compounds on the reference map, across all species:
Calcium cation; Diacylglycerol; D-myo-Inositol 1,4,5-trisphosphate

Related pathways:
- Proteasome; Calcium signaling pathway; Cytokine-cytokine receptor interaction; Ubiquitin mediated proteolysis; Apoptosis; Osteoclast differentiation; Toll-like receptor signaling pathway; RIG-I-like receptor signaling pathway; T cell receptor signaling pathway; B cell receptor signaling pathway
